L-leucine degradation in Platysternon megacephalum

Class: Amino-acid degradation. Proteins placed by automatic annotation (unreviewed entries).

Sub-pathway: (S)-3-hydroxy-3-methylglutaryl-CoA from 3-isovaleryl-CoA
Step 1 of 3: isovaleryl-CoA dehydrogenase (EC 1.3.8.4); short-chain acyl-CoA dehydrogenase (EC 1.3.8.1). Genes: DR999_PMT01401 (A0A4D9F6P8)
  3-methylbutanoyl-CoA + oxidized [electron-transfer flavoprotein] + H(+) = 3-methylbut-2-enoyl-CoA + reduced [electron-transfer flavoprotein] [RHEA:12276]
  pentanoyl-CoA + oxidized [electron-transfer flavoprotein] + H(+) = (2E)-pentenoyl-CoA + reduced [electron-transfer flavoprotein] [RHEA:43456]
  butanoyl-CoA + oxidized [electron-transfer flavoprotein] + H(+) = (2E)-butenoyl-CoA + reduced [electron-transfer flavoprotein] [RHEA:24004]
  hexanoyl-CoA + oxidized [electron-transfer flavoprotein] + H(+) = (2E)-hexenoyl-CoA + reduced [electron-transfer flavoprotein] [RHEA:43464]
Step 2 of 3: methylcrotonoyl-CoA carboxylase (EC 6.4.1.4). Genes: DR999_PMT00683 (A0A4D9F8W0)
  3-methylbut-2-enoyl-CoA + hydrogencarbonate + ATP = 3-methyl-(2E)-glutaconyl-CoA + ADP + phosphate + H(+) [RHEA:13589]
